Organism: Neisseria shayeganii 871. Proteins placed by automatic annotation (unreviewed entries).

Sub-pathway: L-glutamate from L-proline
Step 2 of 2: L-glutamate gamma-semialdehyde dehydrogenase (EC 1.2.1.88); proline dehydrogenase (EC 1.5.5.2). Genes: putA (HMPREF9371_1393, G4CID3)
  L-glutamate 5-semialdehyde + NAD(+) + H2O = L-glutamate + NADH + 2 H(+) [RHEA:30235]
  L-proline + a quinone = (S)-1-pyrroline-5-carboxylate + a quinol + H(+) [RHEA:23784]

Pathway: L-proline degradation into L-glutamate (amino-acid degradation) in Neisseria shayeganii 871.
